Organism: Dulcicalothrix desertica PCC 7102. Proteins placed by automatic annotation (unreviewed entries).

Sub-pathway: chorismate from D-erythrose 4-phosphate and phosphoenolpyruvate
Step 1 of 7: 3-deoxy-7-phosphoheptulonate synthase (EC 2.5.1.54). Genes: DSM106972_017430 (A0A3S1CTZ6)
  D-erythrose 4-phosphate + phosphoenolpyruvate + H2O = 7-phospho-2-dehydro-3-deoxy-D-arabino-heptonate + phosphate [RHEA:14717]
Step 2 of 7: 3-dehydroquinate synthase (EC 4.2.3.4). Genes: aroB (DSM106972_044230, A0A433VFK2)
  7-phospho-2-dehydro-3-deoxy-D-arabino-heptonate = 3-dehydroquinate + phosphate [RHEA:21968]
Step 3 of 7: 3-dehydroquinate dehydratase (EC 4.2.1.10). Genes: aroQ (DSM106972_011350, A0A3S1AR88)
  3-dehydroquinate = 3-dehydroshikimate + H2O [RHEA:21096]
Step 4 of 7: shikimate dehydrogenase (NADP(+)) (EC 1.1.1.25). Genes: aroE (DSM106972_029890, A0A3S1B8B4)
  shikimate + NADP(+) = 3-dehydroshikimate + NADPH + H(+) [RHEA:17737]
Step 5 of 7: shikimate kinase (EC 2.7.1.71). Genes: aroK (DSM106972_054300, A0A433VAI6)
  shikimate + ATP = 3-phosphoshikimate + ADP + H(+) [RHEA:13121]
Step 6 of 7: 3-phosphoshikimate 1-carboxyvinyltransferase (EC 2.5.1.19). Genes: aroA (DSM106972_060400, A0A3S1CJ74)
  3-phosphoshikimate + phosphoenolpyruvate = 5-O-(1-carboxyvinyl)-3-phosphoshikimate + phosphate [RHEA:21256]
Step 7 of 7: chorismate synthase (EC 4.2.3.5). Genes: aroC (DSM106972_018280, A0A3S1CQR5)
  5-O-(1-carboxyvinyl)-3-phosphoshikimate = chorismate + phosphate [RHEA:21020]

Pathway: chorismate biosynthesis (metabolic intermediate biosynthesis) in Dulcicalothrix desertica PCC 7102.
